Carbohydrate-active enzymes of one genome, by CAZy family (locus or protein name [GenBank protein]).
Glycoside Hydrolases (GH) in 3 proteins; GlycosylTransferases (GT) in 7 proteins; Carbohydrate Esterases (CE) in 1 proteins; Carbohydrate-Binding Modules (CBM) in 3 proteins

GH23+CBM50
  CEAn_00536 [QTS84045.1]
  CEAn_00313 [QTS83839.1]
GH103
  CEAn_00359 [QTS83881.1]
GT9
  CEAn_00704 [QTS84196.1]
  CEAn_00048 [QTS83597.1]
GT19
  CEAn_00172 [QTS83715.1]
GT28
  CEAn_00218 [QTS83756.1]
GT30
  CEAn_00060 [QTS83609.1]
GT119
  CEAn_00360 [QTS83882.1]
  CEAn_00217 [QTS83755.1]
CE11
  CEAn_00226 [QTS83764.1]
CBM50
  CEAn_00702 [QTS84194.1]

The entry described above is Coxiella endosymbiont of Amblyomma nuttalli.